Gut microbiome atlas model msp_1637: D-Alanine metabolism
Organism: unclassified Ruminococcaceae (metagenomic species pangenome msp_1637)
3 reactions.
The model file names no subsystems; reactions are grouped by the subsystem or pathway that their identifiers have in BiGG, VMH, KEGG or MetaCyc, so a group may be only a fragment of its pathway.

reaction | equation | compartment | EC | gene rule | PMID
L-Alanine racemase | L-Alanine <-> D-Alanine | cytosol | 5.1.1.1 | - | -
D-AlanineD-Alanine ligase (ADP-forming) | ATP + 2 D-Alanine -> ADP + Phosphate + H+ + Ala-Ala | cytosol | 6.3.2.4 | - | -
D-Alanine:poly(ribitol phosphate) ligase (AMP-forming) | ATP + D-Alanine + (Ribitol phosphate)n <-> PPi + AMP + O-D-Alanyl-poly(ribitol phosphate) | cytosol | 6.1.1.13 | - | -